L-asparagine biosynthesis in Streptococcus peroris ATCC 700780

Class: Amino-acid biosynthesis. Proteins placed by automatic annotation (unreviewed entries).

Sub-pathway: L-asparagine from L-aspartate (ammonia route)
Step 1 of 1: aspartate--ammonia ligase (EC 6.3.1.1). Genes: asnA (HMPREF9180_0200, E8K9P5)
  L-aspartate + NH4(+) + ATP = L-asparagine + AMP + diphosphate + H(+) [RHEA:11372]
